Isoleucine, leucine, valine biosynthesis in Methylomagnum ishizawai RS11D-Pr

Genome GCF_019670005.1 (Gammaproteobacteria); 10 of 11 orthologous groups present.

- IlvA, Threonine deaminase (COG1171; EC 4.3.1.19): K5658_RS14945 (WP_221063912.1, 507 aa)
- IlvB, Acetolactate synthase large subunit (COG0028; EC 2.2.1.6): K5658_RS11840 (WP_221063339.1, 602 aa), K5658_RS14725 (WP_221063868.1, 573 aa)
- IlvH, Acetolactate synthase small subunit (COG0440; EC 2.2.1.6): K5658_RS14730 (WP_221063869.1, 163 aa)
- IlvC, Ketol-acid reductoisomerase (COG0059; EC 1.1.1.86): K5658_RS14740 (WP_221063871.1, 338 aa)
- IlvD, Dihydroxyacid dehydratase (COG0129; EC 4.2.1.9): K5658_RS17330 (WP_221064338.1, 567 aa)
- LeuA, Isopropylmalate synthase (COG0119; EC 2.3.3.13): K5658_RS10945 (WP_221063177.1, 515 aa), K5658_RS15770 (WP_221064059.1, 521 aa)
- LeuC, 3-isopropylmalate dehydratase large subunit (COG0065; EC 4.2.1.33): K5658_RS15725 (WP_221064051.1, 472 aa)
- LeuD, 3-isopropylmalate dehydratase small subunit (COG0066; EC 4.2.1.33): K5658_RS15730 (WP_221064052.1, 213 aa)
- IlvE, Branched-chain amino acid aminotransferase (COG0115; EC 2.6.1.42): K5658_RS08860 (WP_221066942.1, 281 aa), K5658_RS09870 (WP_221066758.1, 307 aa), K5658_RS20135 (WP_221064838.1, 282 aa)
- AspB, Alanine aminotransferase (COG0436; EC 2.6.1.2): K5658_RS07040 (WP_221066241.1, 389 aa), K5658_RS07515 (WP_281425971.1, 393 aa), K5658_RS13790 (WP_221063705.1, 395 aa), K5658_RS19360 (WP_221064706.1, 399 aa), K5658_RS20610 (WP_221064918.1, 394 aa)
Not found in this genome: TyrB (COG1448)
